Protein biosynthesis > ribosome biogenesis > large ribosomal subunit (LSU) > LSU processome > pre-60S ribosomal subunit nuclear export > export factor (Bud20)
Oryza alta, MapMan bin assignment (PLAZA 5.0)

Identifier: 17.1.2.2.2.3
Parent bin: Protein biosynthesis > ribosome biogenesis > large ribosomal subunit (LSU) > LSU processome > pre-60S ribosomal subunit nuclear export

Genes assigned to this bin (2):
- GWHGAZTO049805
- GWHGAZTO096382
